1,2-propanediol degradation in Ruminococcus bromii

Class: Polyol metabolism. Proteins placed by automatic annotation (unreviewed entries).

Member: phosphate propanoyltransferase (EC 2.3.1.222). Genes: pduL (RBATCC27255_00754, A0A2N0UM21)
  propanoyl-CoA + phosphate = propanoyl phosphate + CoA [RHEA:28046]
